Organism: Populus trichocarpa
Source: PlantGSEA

Genes (2):
Potri.001G359300, Potri.011G086800

Gene list: KEGG_CCR4-NOT_TRANSCRIPTION_COMPLEX_SUBUNIT_9
CCR4-NOT transcription complex subunit 9
